Organism: Sphingomonas ginsenosidimutans. Proteins placed by automatic annotation (unreviewed entries).

Sub-pathway: GMP from XMP (L-Gln route)
Step 1 of 1: GMP synthase (glutamine-hydrolyzing) (EC 6.3.5.2). Genes: guaA (COA17_12915, A0A2A4HY27)
  XMP + L-glutamine + ATP + H2O = GMP + L-glutamate + AMP + diphosphate + 2 H(+) [RHEA:11680]

Pathway: GMP biosynthesis (purine metabolism) in Sphingomonas ginsenosidimutans.
